MapMan bin: Protein translocation > nucleus > nucleocytoplasmic transport > nuclear pore complex (NPC) > central subcomplex > nucleoporin (NUP98)
Species: Utricularia gibba
Database: MapMan bin assignment (PLAZA 5.0)
Identifier: 23.5.1.1.6.1
Parent bin: Protein translocation > nucleus > nucleocytoplasmic transport > nuclear pore complex (NPC) > central subcomplex

Genes assigned to this bin (1):
- unitig_62.g23266
